# Cell wall organisation > sporopollenin > exine wall formation

Organism: Oryza alta
Source: MapMan bin assignment (PLAZA 5.0)

Cell wall organisation > sporopollenin > exine wall formation > exine patterning factor (DEX1) (2):
- GWHGAZTO077287
- GWHGAZTO027405

Cell wall organisation > sporopollenin > exine wall formation > exine patterning factor (NEF1) (3):
GWHGAZTO012236 GWHGAZTO064269 GWHGAZTO040051

Cell wall organisation > sporopollenin > exine wall formation > primexine deposition factor (NPU) (2):
- GWHGAZTO081992
- GWHGAZTO032939

Identifier: 21.8.3
Parent bin: Cell wall organisation > sporopollenin
Child terms with annotated genes: Cell wall organisation > sporopollenin > exine wall formation > exine patterning factor (DEX1) (2); Cell wall organisation > sporopollenin > exine wall formation > exine patterning factor (NEF1) (3); Cell wall organisation > sporopollenin > exine wall formation > primexine deposition factor (NPU) (2)
